Organism: Pseudonocardia asaccharolytica DSM 44247 = NBRC 16224. Proteins placed by automatic annotation (unreviewed entries).

Sub-pathway: menaquinol from 1,4-dihydroxy-2-naphthoate
Step 1 of 2: 1,4-dihydroxy-2-naphthoate polyprenyltransferase (EC 2.5.1.74). Genes: menA (PA7_02150, A0A511D0I1)
  an all-trans-polyprenyl diphosphate + 1,4-dihydroxy-2-naphthoate + H(+) = a 2-demethylmenaquinol + CO2 + diphosphate [RHEA:26478]
Step 2 of 2: demethylmenaquinone methyltransferase (EC 2.1.1.163). Genes: menG (PA7_01980, A0A511CUY4)
  a 2-demethylmenaquinol + S-adenosyl-L-methionine = a menaquinol + S-adenosyl-L-homocysteine + H(+) [RHEA:42640]

Not placed at a step:
Member: o-succinylbenzoate synthase (EC 4.2.1.113). Genes: menC (PA7_42170, A0A511D6G4)
  (1R,6R)-6-hydroxy-2-succinyl-cyclohexa-2,4-diene-1-carboxylate = 2-succinylbenzoate + H2O [RHEA:10196]
Member: 2-succinyl-5-enolpyruvyl-6-hydroxy-3-cyclohexene-1-carboxylic-acid synthase (EC 2.2.1.9). Genes: menD (PA7_02030, A0A511CUW5)
  isochorismate + 2-oxoglutarate + H(+) = 5-enolpyruvoyl-6-hydroxy-2-succinyl-cyclohex-3-ene-1-carboxylate + CO2 [RHEA:25593]
Member: 1,4-dihydroxy-2-naphthoyl-CoA synthase (EC 4.1.3.36). Genes: menB (PA7_02120, A0A511CUX7), menB (PA7_29820, A0A511D2Z3)
  2-succinylbenzoyl-CoA + H(+) = 1,4-dihydroxy-2-naphthoyl-CoA + H2O [RHEA:26562]

Pathway: menaquinone biosynthesis (quinol/quinone metabolism) in Pseudonocardia asaccharolytica DSM 44247 = NBRC 16224.
